Organism: Gelidibacter gilvus. Proteins placed by automatic annotation (unreviewed entries).

Other members. Genes: lspA (ESZ48_03350, A0A4Q0XP81), lspA (ESZ48_03945, A0A4V1LNI1)

Pathway: lipoprotein biosynthesis (signal peptide cleavage) (protein modification) in Gelidibacter gilvus.
